MapMan bin: Protein biosynthesis > aminoacyl-tRNA synthetase activities > tryptophan-tRNA ligase
Species: Elaeis guineensis
Database: MapMan bin assignment (PLAZA 5.0)
Identifier: 17.2.20
Parent bin: Protein biosynthesis > aminoacyl-tRNA synthetase activities

Genes assigned to this bin (3):
- p5.00_sc00460_p0002
- p5.00_sc00310_p0024
- p5.00_sc00060_p0036
